Organism: Mycobacterium shinjukuense. Proteins placed by automatic annotation (unreviewed entries).

Member: mycobacterial beta-ketoacyl-[acyl carrier protein] synthase III (EC 2.3.1.301). Genes: fabH (MSHI_29050, A0A7I7MUY0)
  dodecanoyl-CoA + malonyl-[ACP] + H(+) = 3-oxotetradecanoyl-[ACP] + CO2 + CoA [RHEA:43640]
Other members. Genes: acpM (MSHI_10180, A0A7I7MMQ8), pks11 (MSHI_15410, A0A7I7MNC1), pks10 (MSHI_15460, A0A7I7MNV9), pks18 (MSHI_18570, A0A7I7MNY8)

Pathway: fatty acid biosynthesis (lipid metabolism) in Mycobacterium shinjukuense.
